One subsystem of 521392.9 (emmamglass/ProbioticsAndWomensHealth), a genome-scale metabolic model of Helcobacillus massiliensis: 12 reactions and 19 genes.
The model file names no subsystems; reactions are grouped by the subsystem or pathway that their identifiers have in BiGG, VMH, KEGG or MetaCyc, so a group may be only a fragment of its pathway.
Gene identifiers with a prefix, such as brr:C1N80_03385, appear to be sequence matches in KEGG and can belong to other species.

1. Glycerophosphodiester phosphodiesterase (Glycerophosphoethanolamine), EC 3.1.4.2, 3.1.4.46
   Glycerophosphoethanolamine + H2O → H+ + Glycerol-3-phosphate + Aminoethanol  (cytosol)
   Genes: brr:C1N80_03385 or euz:DVS28_a5011 or bcl:ABC0351 or brz:CFK38_10975 or ahe:Arch_0060

2. RXN-6841, EC 1.1.5.3, 1.1.99.5
   FAD + Glycerol-3-phosphate ⇌ Glycerone-phosphate + FADH2  (cytosol)
   Genes: cdx:CDES_08230 or dva:DAD186_20240

3. 1.1.1.8-RXN, EC 1.1.1.94
   NAD + Glycerol-3-phosphate ⇌ NADH + H+ + Glycerone-phosphate  (cytosol)
   Genes: djj:COP05_04585

4. Glycerol-3-Phosphate Dehydrogenase (Nad(P)+)-(Nadp), EC 1.1.1.94
   NADP + Glycerol-3-phosphate ⇌ NADPH + H+ + Glycerone-phosphate  (cytosol)
   Genes: djj:COP05_04585

5. CDPdiacylglycerol:sn-glycerol-3-phosphate 3-phosphatidyltransferase, EC 2.7.8.5
   Glycerol-3-phosphate + CDP-diacylglycerol ⇌ Phosphatidylglycerophosphate + CMP + H+  (cytosol)
   Genes: djj:COP05_02930

6. Phosphatidylethanolamine phosphatidohydrolase, EC 3.1.4.4
   Phosphatidylethanolamine + H2O ⇌ H+ + Aminoethanol + 1,2-diacyl-sn-glycerol 3-phosphate  (cytosol)
   Genes: dex:HWD60_04795 or hna:Hneap_2217

7. Phosphatidylcholine phosphatidohydrolase, EC 3.1.4.4
   Lecithin + H2O ⇌ Choline + H+ + 1,2-diacyl-sn-glycerol 3-phosphate  (cytosol)
   Genes: dex:HWD60_04795 or hna:Hneap_2217

8. CDP-diacylglycerol:choline O-phosphatidyltransferase, EC 2.7.8.24
   Choline + CDP-diacylglycerol ⇌ CMP + H+ + Lecithin  (cytosol)
   Genes: arca:HC352_03385

9. CTP:phosphatidate cytidyltransferase, EC 2.7.7.41
   CTP + 1,2-diacyl-sn-glycerol 3-phosphate ⇌ CDP-diacylglycerol + PPi  (cytosol)
   Genes: dva:DAD186_16710

10. Sn-Glycero-3-Phosphocholine Glycerophosphohydrolase, EC 3.1.4.2, 3.1.4.46
   Glycerophosphocholine + H2O → H+ + Glycerol-3-phosphate + Choline  (cytosol)
   Genes: brr:C1N80_03385 or euz:DVS28_a5011 or bcl:ABC0351 or brz:CFK38_10975 or ahe:Arch_0060

11. cardiolipin synthase, EC 2.7.8.-
   2 Phosphatidylglycerol ⇌ Cardiolipin + Glycerol  (cytosol)
   Genes: bsau:DWV08_01360 or caba:SBC2_45820

12. Phsophatidyl-L-serine carboxy-lyase, EC 4.1.1.65
   ps_BS + H+ ⇌ CO2 + Phosphatidylethanolamine  (cytosol)
   Genes: lkm:EFP84_03570 or lis:LIL_11488 or lil:LA_2616 or tpar:AV541_04870

Genes: dex:HWD60_04795, hna:Hneap_2217, brr:C1N80_03385, euz:DVS28_a5011, bcl:ABC0351, brz:CFK38_10975, ahe:Arch_0060, dva:DAD186_16710, cdx:CDES_08230, dva:DAD186_20240, bsau:DWV08_01360, caba:SBC2_45820, djj:COP05_04585, arca:HC352_03385, lkm:EFP84_03570, lis:LIL_11488, lil:LA_2616, tpar:AV541_04870, djj:COP05_02930

Subsystem: Glycerophospholipid metabolism